Coenzyme F0 biosynthesis in Borborobacter arsenicus

Class: Cofactor biosynthesis. Proteins placed by automatic annotation (unreviewed entries).

Member: 5-amino-6-(D-ribitylamino)uracil--L-tyrosine 4-hydroxyphenyl transferase (EC 2.5.1.147); 7,8-didemethyl-8-hydroxy-5-deazariboflavin synthase (EC 4.3.1.32). Genes: cofH (EET67_14965, A0A432V4S5)
  5-amino-6-(D-ribitylamino)uracil + L-tyrosine + S-adenosyl-L-methionine = 5-amino-5-(4-hydroxybenzyl)-6-(D-ribitylimino)-5,6-dihydrouracil + 2-iminoacetate + 5'-deoxyadenosine + L-methionine + H(+) [RHEA:55200]
  5-amino-5-(4-hydroxybenzyl)-6-(D-ribitylimino)-5,6-dihydrouracil + S-adenosyl-L-methionine = 7,8-didemethyl-8-hydroxy-5-deazariboflavin + 5'-deoxyadenosine + L-methionine + NH4(+) + H(+) [RHEA:55204]
